# Glyoxylate and dicarboxylate metabolism - Clostridium perfringens ATCC 13124
KEGG pathway cpf00630
Organism: Clostridium perfringens ATCC 13124 (Prokaryotes > Bacteria > Clostridia > Clostridium)
The steps and any description are KEGG's general ones. This genome's genes are matched to them by orthology.
Class: Metabolism > Carbohydrate metabolism

Reactions:
Acetyl-CoA => Acetoacetyl-CoA. 2 Acetyl-CoA <=> CoA + Acetoacetyl-CoA (R00238, EC 2.3.1.9). Catalysed by acetyl-CoA C-acetyltransferase: CPF_2460.
Glycine => L-Serine. 5,10-Methylenetetrahydrofolate + Glycine + H2O <=> Tetrahydrofolate + L-Serine (R00945, EC 2.1.2.1). Catalysed by glycine hydroxymethyltransferase: glyA (CPF_2184).
L-Glutamate => L-Glutamine. ATP + L-Glutamate + Ammonia <=> ADP + Orthophosphate + L-Glutamine (R00253, EC 6.3.1.2). Catalysed by glutamine synthetase: CPF_2894.
D-Glycerate => 2-Phospho-D-glycerate. D-Glycerate + ATP <=> 2-Phospho-D-glycerate + ADP (R08572, EC 2.7.1.165). Catalysed by glycerate 2-kinase: glxK (CPF_0854).
4-Hydroxy-2-oxoglutarate <=> Pyruvate + Glyoxylate (R00470, EC 4.1.3.42). Catalysed by 2-dehydro-3-deoxyphosphogluconate aldolase / (4S)-4-hydroxy-2-oxoglutarate aldolase: CPF_0397.
Ethylene glycol <=> Glycolaldehyde. Ethylene glycol + NAD+ <=> Glycolaldehyde + NADH + H+ (R01781, EC 1.1.1.77). Catalysed by lactaldehyde reductase: fucO (CPF_1046).
